Protein modification > cysteine disulfide formation > chloroplast
Zostera marina, MapMan bin assignment (PLAZA 5.0)

Identifier: 18.12.2
Parent bin: Protein modification > cysteine disulfide formation
Child terms with annotated genes: Protein modification > cysteine disulfide formation > chloroplast > thiol-disulfide oxidoreductase (LTO1) (1); Protein modification > cysteine disulfide formation > chloroplast > protein disulfide isomerase (LQY1) (1); Protein modification > cysteine disulfide formation > chloroplast > protein disulfide isomerase (SCO2/CYO1) (1)

Protein modification > cysteine disulfide formation > chloroplast > thiol-disulfide oxidoreductase (LTO1) (1):
Zosma02g15880

Protein modification > cysteine disulfide formation > chloroplast > protein disulfide isomerase (LQY1) (1):
Zosma01g10780

Protein modification > cysteine disulfide formation > chloroplast > protein disulfide isomerase (SCO2/CYO1) (1):
Zosma01g08830
